Organism: Propionimicrobium lymphophilum ACS-093-V-SCH5. Proteins placed by automatic annotation (unreviewed entries).

Member: thymidylate synthase (EC 2.1.1.45). Genes: thyA (HMPREF9306_01645, S2VYZ4)
  dUMP + (6R)-5,10-methylene-5,6,7,8-tetrahydrofolate = 7,8-dihydrofolate + dTMP [RHEA:12104]

Pathway: dTTP biosynthesis (pyrimidine metabolism) in Propionimicrobium lymphophilum ACS-093-V-SCH5.
